One subsystem of EMBL GEMs Lyngbya confervoides BDU141951, a genome-scale metabolic model of Lyngbya confervoides BDU141951: 86 reactions and 79 genes.
The model file names no subsystems; reactions are grouped by the subsystem or pathway that their identifiers have in BiGG, VMH, KEGG or MetaCyc, so a group may be only a fragment of its pathway.

reaction | equation | compartment | EC | gene rule | PMID
Adenine deaminase | Adenine + H+ + H2O -> Hypoxanthine + Ammonium | cytosol | 3.5.4.2 | WP_039724110.1 or WP_039728246.1 | -
Hypoxanthine dehydrogenase | H2O + Hypoxanthine + Nicotinamide adenine dinucleotide -> H+ + Nicotinamide adenine dinucleotide - reduced + Xanthine | cytosol | 1.17.1.4 | WP_039725818.1 or (WP_039725815.1 and WP_039725817.1) | -
Xanthine dehydrogenase | H2O + Nicotinamide adenine dinucleotide + Xanthine -> H+ + Nicotinamide adenine dinucleotide - reduced + Urate | cytosol | 1.17.1.4 | WP_039725818.1 or (WP_039725815.1 and WP_039725817.1) | -
Xanthine phosphoribosyltransferase | 5-Phospho-alpha-D-ribose 1-diphosphate + Xanthine -> Diphosphate + Xanthosine 5'-phosphate | cytosol | 2.4.2.8 | WP_039722704.1 or WP_039725368.1 or WP_039730050.1 | -
5'-nucleotidase (XMP) | H2O + Xanthosine 5'-phosphate -> Phosphate + Xanthosine | cytosol | 3.1.3.5 | WP_039722819.1 or WP_084607261.1 | -
Xanthosine hydrolase | H2O + Xanthosine -> D-Ribose + Xanthine | cytosol | 3.2.2.1 | WP_039729046.1 | -
Hypoxanthine phosphoribosyltransferase (Hypoxanthine) | Hypoxanthine + 5-Phospho-alpha-D-ribose 1-diphosphate -> IMP + Diphosphate | cytosol | 2.4.2.8 | WP_039722704.1 or WP_039725368.1 or WP_039730050.1 | -
5'-nucleotidase (IMP) | H2O + IMP -> Inosine + Phosphate | cytosol | 3.1.3.5 | WP_039722819.1 | -
Inosine hydrolase | H2O + Inosine -> Hypoxanthine + D-Ribose | cytosol | 3.2.2.8 | WP_039729046.1 | -
Purine-nucleoside phosphorylase (Deoxyinosine) | Deoxyinosine + Phosphate <-> 2-Deoxy-D-ribose 1-phosphate + Hypoxanthine | cytosol | 2.4.2.4 | - | -
Deoxyuridine phosphorylase | Deoxyuridine + Phosphate <-> 2-Deoxy-D-ribose 1-phosphate + Uracil | cytosol | 2.4.2.4 | - | -
Purine-nucleoside phosphorylase (Deoxyguanosine) | Deoxyguanosine + Phosphate <-> 2-Deoxy-D-ribose 1-phosphate + Guanine | cytosol | 2.4.2.4 | - | -
Guanine deaminase | Guanine + H+ + H2O -> Ammonium + Xanthine | cytosol | 3.5.4.3 | WP_084606956.1 or WP_084607265.1 | -
Guanine phosphoribosyltransferase | Guanine + 5-Phospho-alpha-D-ribose 1-diphosphate -> GMP + Diphosphate | cytosol | 2.4.2.8 | WP_039722704.1 or WP_039725368.1 or WP_039730050.1 | -
Guanylate kinase (GMP:ATP) | ATP + GMP <-> ADP + GDP | cytosol | 2.7.4.8 | WP_044151321.1 | -
5'-nucleotidase (GMP) | GMP + H2O -> Guanosine + Phosphate | cytosol | 3.1.3.5 | WP_039722819.1 or WP_084607261.1 | -
Pyrimidine oxygenase | H+ + Nicotinamide adenine dinucleotide - reduced + O2 + Uracil -> Nicotinamide adenine dinucleotide + Ureidoacrylate peracid | cytosol | - | - | -
Peroxyureidoacrylate hydrolase | H2O + Ureidoacrylate peracid -> Carbamate + H+ + Peroxyaminoacrylate | cytosol | 3.5.1.110 | WP_052287943.1 | -
Carbamate deaminase | Carbamate + 2 H+ -> CO2 + Ammonium | cytosol | 4.2.1.104 | none (spontaneous) | -
Peroxyaminoacrylate reductase | Nicotinamide adenine dinucleotide - reduced + Peroxyaminoacrylate -> 3-Aminoacrylate + H2O + Nicotinamide adenine dinucleotide | cytosol | - | WP_039728039.1 | -
3-aminoacrylate hydrolase | 3-Aminoacrylate + H+ + H2O -> Malonate semialdehyde + Ammonium | cytosol | 3.5.1.- | WP_044151226.1 | -
Uracil phosphoribosyltransferase | 5-Phospho-alpha-D-ribose 1-diphosphate + Uracil -> Diphosphate + UMP | cytosol | 2.4.2.9 | WP_039725682.1 or WP_039726204.1 or WP_039726497.1 | -
5'-nucleotidase (UMP) | H2O + UMP -> Phosphate + Uridine | cytosol | 3.1.3.5 | WP_039722819.1 or WP_039725808.1 or WP_084607261.1 | -
UMP kinase | ATP + UMP <-> ADP + UDP | cytosol | 2.7.4.4 | WP_039725569.1 or WP_039728249.1 or WP_039730523.1 | -
Adenylate kinase | AMP + ATP <-> 2 ADP | cytosol | 2.7.4.3 | WP_039727924.1 or WP_072041353.1 | -
Adentylate kinase (GTP) | AMP + GTP <-> ADP + GDP | cytosol | 2.7.4.4 | WP_072041353.1 | -
Adenylate cyclase | ATP -> CAMP + Diphosphate | cytosol | 4.6.1.1 | WP_039726816.1 or WP_039727351.1 or WP_039727861.1 or WP_052288519.1 or WP_052288607.1 or WP_084607203.1 or (WP_039724759.1 and WP_044151588.1) | -
3',5'-cyclic-nucleotide phosphodiesterase | CAMP + H2O -> AMP + H+ | cytosol | 3.1.4.53 | WP_039726704.1 or WP_039727021.1 | -
ADPribose diphosphatase | ADPribose + H2O -> AMP + 2 H+ + Alpha-D-Ribose 5-phosphate | cytosol | 3.6.1.13 | WP_039724579.1 or WP_039725785.1 or WP_039726471.1 or WP_044151141.1 or WP_052287816.1 or WP_052288027.1 | -
Adenine phosphoribosyltransferase | Adenine + 5-Phospho-alpha-D-ribose 1-diphosphate -> AMP + Diphosphate | cytosol | 2.4.2.8 | WP_039722704.1 or WP_039724771.1 or WP_039725368.1 | -
ATP amine hydrolysis (spontaneous) | ATP + H+ + H2O -> ITP + Ammonium | cytosol | 3.5.4.18 | none (spontaneous) | -
Adentylate kinase (ITP) | AMP + ITP <-> ADP + IDP | cytosol | - | WP_072041353.1 | -
Nucleoside-triphosphatase (ITP) | H2O + ITP -> H+ + IDP + Phosphate | cytosol | 3.6.1.5 | WP_039727332.1 or WP_039729165.1 | -
Nucleoside triphosphate pyrophosphorylase (itp) | H2O + ITP -> H+ + IMP + Diphosphate | cytosol | 3.6.1.8 | WP_039728028.1 | -
Cytosine deaminase | Cytosine + H+ + H2O -> Ammonium + Uracil | cytosol | 3.5.4.1 | WP_039725221.1 or WP_039727954.1 or WP_039728826.1 | -
Cytidylate kinase (CMP) | ATP + CMP <-> ADP + CDP | cytosol | 2.7.4.25 | WP_039725569.1 or WP_039728249.1 or WP_039730523.1 | -
Nucleoside-diphosphate kinase (ATP:CDP) | ATP + CDP <-> ADP + CTP | cytosol | 2.7.4.6 | WP_039726974.1 | -
Nucleoside-triphosphatase (CTP) | CTP + H2O -> CDP + H+ + Phosphate | cytosol | 3.6.1.5 | WP_039727332.1 or WP_039729165.1 | -
Pyruvate kinase(4) | CDP + H+ + Phosphoenolpyruvate -> CTP + Pyruvate | cytosol | 2.7.1.40 | WP_039725602.1 | -
Nucleoside triphosphate pyrophosphorylase (ctp) | CTP + H2O -> CMP + H+ + Diphosphate | cytosol | 3.6.1.8 | WP_039728343.1 | -
Ribonucleoside-diphosphate reductase (CDP) | CDP + Reduced thioredoxin -> DCDP + H2O + Oxidized thioredoxin | cytosol | 1.17.4.1 | WP_039727247.1 | -
Cytidylate kinase (dCMP) | ATP + DCMP <-> ADP + DCDP | cytosol | 2.7.4.25 | WP_039728249.1 or WP_039730523.1 | -
Nucleoside-diphosphate kinase (ATP:dCDP) | ATP + DCDP <-> ADP + DCTP | cytosol | 2.7.4.6 | WP_039726974.1 | -
DCTP deaminase | DCTP + H+ + H2O -> DUTP + Ammonium | cytosol | 3.5.4.13 | WP_039726193.1 | -
Nucleoside-diphosphate kinase (ATP:dUDP) | ATP + DUDP <-> ADP + DUTP | cytosol | 2.7.4.6 | WP_039726974.1 | -
Deoxyadenylate kinase | ATP + DAMP <-> ADP + DADP | cytosol | 2.7.4.3 | WP_039727924.1 or WP_084607211.1 | -
Nucleoside-diphosphate kinase (ATP:dADP) | ATP + DADP <-> ADP + DATP | cytosol | 2.7.4.6 | WP_039726974.1 | -
DATP amine hydrolysis (spontaneous) | DATP + H+ + H2O -> DITP + Ammonium | cytosol | - | none (spontaneous) | -
Nucleoside triphosphate pyrophosphorylase (ditp) | DITP + H2O -> DIMP + H+ + Diphosphate | cytosol | 3.6.1.66 | WP_039728028.1 | -
5'-nucleotidase (dIMP) | DIMP + H2O -> Deoxyinosine + Phosphate | cytosol | - | WP_039722819.1 | -
Diguanylate cyclase | 2 GTP -> 2 Diphosphate + Cyclic diguanosine monophosphate | cytosol | - | WP_039725420.1 or WP_039725459.1 or WP_039727245.1 or WP_039727651.1 or WP_052288144.1 or WP_052288306.1 or WP_052288444.1 or WP_052288491.1 or WP_084607026.1 or WP_084607045.1 or WP_084607145.1 | -
GTP diphosphohydrolase | GTP + 2 H2O -> GMP + 2 H+ + 2 Phosphate | cytosol | 3.6.1.5 | WP_039730018.1 | -
GTP amine hydrolysis (spontaneous) | GTP + H+ + H2O -> Ammonium + XTP | cytosol | - | none (spontaneous) | -
Nucleoside triphosphate pyrophosphorylase (xtp) | H2O + XTP -> H+ + Diphosphate + Xanthosine 5'-phosphate | cytosol | 3.6.1.66 | WP_039728028.1 | -
Guanylate cyclase | GTP -> 3',5'-Cyclic GMP + Diphosphate | cytosol | 4.6.1.2 | WP_039726816.1 | -
3',5'-cyclic-nucleotide phosphodiesterase | 3',5'-Cyclic GMP + H2O -> GMP + H+ | cytosol | 3.1.4.35 | WP_039726704.1 | -
Linear diguanylate phosphodiesterase | H2O + 5-Phosphoguanylyl(3->5)guanosine -> 2 GMP + H+ | cytosol | - | - | -
Nucleoside-diphosphate kinase (ATP:GDP) | ATP + GDP <-> ADP + GTP | cytosol | 2.7.4.6 | WP_039726974.1 | -
Nucleoside-diphosphate kinase (ATP:UDP) | ATP + UDP <-> ADP + UTP | cytosol | 2.7.4.6 | WP_039726974.1 | -
Nucleoside triphosphate pyrophosphorylase (utp) | H2O + UTP -> H+ + Diphosphate + UMP | cytosol | 3.6.1.8 | WP_039728343.1 | -
Nicotinate-nucleotide adenylyltransferase | ATP + H+ + Nicotinate D-ribonucleotide <-> Deamino-NAD+ + Diphosphate | cytosol | 2.7.7.18 | WP_039729948.1 or WP_084606774.1 | -
5'-nucleotidase (dUMP) | DUMP + H2O -> Deoxyuridine + Phosphate | cytosol | 3.1.3.89 | WP_039722819.1 or WP_039725808.1 or WP_084607261.1 | -
5'-nucleotidase (dCMP) | DCMP + H2O -> Deoxycytidine + Phosphate | cytosol | 3.1.3.89 | WP_039722819.1 or WP_084607261.1 | -
5'-nucleotidase (CMP) | CMP + H2O -> Cytidine + Phosphate | cytosol | 3.1.3.91 | WP_039722819.1 or WP_039725244.1 or WP_044151104.1 or WP_084607261.1 | -
5'-nucleotidase (dAMP) | DAMP + H2O -> Deoxyadenosine + Phosphate | cytosol | 3.1.3.89 | WP_039722819.1 or WP_084607261.1 | -
Deoxyadenosine deaminase | Deoxyadenosine + H+ + H2O -> Deoxyinosine + Ammonium | cytosol | 3.5.4.4 | WP_039722500.1 or WP_039727097.1 | -
5'-nucleotidase (AMP) | AMP + H2O -> Adenosine + Phosphate | cytosol | 3.1.3.5 | WP_039722819.1 or WP_039725244.1 or WP_044151104.1 or WP_084607261.1 | -
Adenosine deaminase | Adenosine + H+ + H2O -> Inosine + Ammonium | cytosol | 3.5.4.4 | WP_039722500.1 or WP_039727097.1 | -
Adenosine kinase | Adenosine + ATP -> ADP + AMP + H+ | cytosol | 2.7.1.74 | WP_052288094.1 | -
Nucleoside-triphosphatase (GTP) | GTP + H2O -> GDP + H+ + Phosphate | cytosol | 3.6.5.6 | WP_039727332.1 or WP_039729165.1 | -
Nucleoside triphosphate pyrophosphorylase (gtp) | GTP + H2O -> GMP + H+ + Diphosphate | cytosol | 3.6.1.8 | WP_039724431.1 or WP_039728343.1 or WP_039728419.1 or WP_039729256.1 | -
Pyruvate kinase(2) | H+ + Phosphoenolpyruvate + UDP -> Pyruvate + UTP | cytosol | 2.7.1.40 | WP_039725602.1 | -
Pyruvate kinase(3) | GDP + H+ + Phosphoenolpyruvate -> GTP + Pyruvate | cytosol | 2.7.1.40 | WP_039725602.1 | -
Ribonucleoside-diphosphate reductase (ADP) | ADP + Reduced thioredoxin -> DADP + H2O + Oxidized thioredoxin | cytosol | 1.17.4.1 | WP_039727247.1 | -
Ribonucleoside-diphosphate reductase (GDP) | GDP + Reduced thioredoxin -> DGDP + H2O + Oxidized thioredoxin | cytosol | 1.17.4.1 | WP_039727247.1 | -
Nucleoside-diphosphate kinase (ATP:dGDP) | ATP + DGDP <-> ADP + DGTP | cytosol | 2.7.4.6 | WP_039726974.1 | -
Nucleoside triphosphate pyrophosphorylase (dgtp) | DGTP + H2O -> DGMP + H+ + Diphosphate | cytosol | 3.6.1.19 | WP_039724431.1 or WP_039728419.1 or WP_039729256.1 | -
5'-nucleotidase (dGMP) | DGMP + H2O -> Deoxyguanosine + Phosphate | cytosol | 3.1.3.89 | WP_039722819.1 or WP_084607261.1 | -
Ribonucleoside-diphosphate reductase (UDP) | Reduced thioredoxin + UDP -> DUDP + H2O + Oxidized thioredoxin | cytosol | 1.17.4.1 | WP_039727247.1 | -
Uridylate kinase (dUMP) | ATP + DUMP <-> ADP + DUDP | cytosol | 2.7.4.9 | WP_039725719.1 or WP_039728249.1 | -
Ribonucleoside-triphosphate reductase (ATP) (flavodoxin) | ATP + Flavodoxin (reduced) - obsolete -> DATP + H2O + Flavodoxin (oxidized) - obsolete | cytosol | - | - | -
Thymidylate synthase | DUMP + 5,10-Methylenetetrahydrofolate -> 7,8-Dihydrofolate + DTMP | cytosol | 2.1.1.45 | WP_039722459.1 | -
DTMP kinase | ATP + DTMP <-> ADP + DTDP | cytosol | 2.7.4.9 | WP_039725719.1 | -
Nucleoside-diphosphate kinase (ATP:dTDP) | ATP + DTDP <-> ADP + DTTP | cytosol | 2.7.4.6 | WP_039726974.1 | -
5'-nucleotidase (dTMP) | DTMP + H2O -> Phosphate + Thymidine | cytosol | 3.1.3.89 | WP_039722819.1 or WP_039725808.1 or WP_084607261.1 | -
Thymidine kinase (ATP:thymidine) | ATP + Thymidine -> ADP + DTMP + H+ | cytosol | 2.7.1.21 | - | -

Subsystem: Nucleotide Salvage Pathway